flavin biosynthesis I (bacteria and plants)

Organism: Bacillus subtilis 168
Source: BsubCyc 2.6
This pathway was predicted computationally in this organism.

Reaction steps:
1. 3 H2O + GTP => 2 H+ + diphosphate + 2,5-diamino-6-(5-phospho-D-ribosylamino)pyrimidin-4(3H)-one + formate (EC 3.5.4.25; GTP-CYCLOHYDRO-II-RXN)
   enzyme: GTP cyclohydrolase, encoded by ribA (BSU23260); cofactors: Mn2+; evidence: experimental, PMID 19583770
2. H+ + H2O + 2,5-diamino-6-(5-phospho-D-ribosylamino)pyrimidin-4(3H)-one => 5-amino-6-(5-phospho-D-ribosylamino)uracil + ammonium (EC 3.5.4.26; RIBOFLAVINSYNDEAM-RXN)
   enzyme: fused diaminohydroxyphosphoribosylaminopyrimidine deaminase; 5-amino-6-(5-phosphoribosylamino) uracil reductase, encoded by ribD (BSU23280)
3. 5-amino-6-(5-phospho-D-ribosylamino)uracil + NADPH + H+ => 5-amino-6-(5-phospho-D-ribitylamino)uracil + NADP+ (EC 1.1.1.193; RIBOFLAVINSYNREDUC-RXN)
   enzyme: fused diaminohydroxyphosphoribosylaminopyrimidine deaminase; 5-amino-6-(5-phosphoribosylamino) uracil reductase, encoded by ribD (BSU23280)
4. 5-amino-6-(5-phospho-D-ribitylamino)uracil + H2O => 5-amino-6-(D-ribitylamino)uracil + phosphate (EC 3.1.3.104; RIBOPHOSPHAT-RXN)
   no enzyme is linked to this step in the database
5. D-ribulose 5-phosphate => H+ + formate + 1-deoxy-L-glycero-tetrulose 4-phosphate (EC 4.1.99.12; DIOHBUTANONEPSYN-RXN)
   enzyme: 3,4-dihydroxy-2-butanone 4-phosphate synthase, encoded by ribA (BSU23260); evidence: computational
6. 5-amino-6-(D-ribitylamino)uracil + 1-deoxy-L-glycero-tetrulose 4-phosphate => H+ + 6,7-dimethyl-8-(1-D-ribityl)lumazine + phosphate + 2 H2O (EC 2.5.1.78; LUMAZINESYN-RXN)
   enzyme: 6,7-dimethyl-8-ribityllumazine synthase, encoded by ribH (BSU23250); evidence: experimental, PMID 7893702
   follows step 4
7. H+ + 2 6,7-dimethyl-8-(1-D-ribityl)lumazine => 5-amino-6-(D-ribitylamino)uracil + riboflavin (EC 2.5.1.9; RIBOFLAVIN-SYN-RXN)
   enzyme: riboflavin synthase, encoded by ribE (BSU23270); evidence: experimental, PMID 6766130
8. riboflavin + ATP => H+ + FMN + ADP (EC 2.7.1.26; RIBOFLAVINKIN-RXN)
   enzyme: riboflavin kinase, encoded by ribC (BSU16670); evidence: experimental, PMID 9473052
   enzyme: RNA-binding riboflavin kinase, encoded by rbfK (BSU29300); evidence: experimental, PMID 10206712
9. FMN + ATP + H+ => FAD + diphosphate (EC 2.7.7.2; FADSYN-RXN)
   enzyme: FMN adenylyltransferase, encoded by ribC (BSU16670); evidence: experimental, PMID 9473052

Genes (6): ribBA, ribD, ribH, ribE, ribC, ribR

Identifier: RIBOSYN2-PWY
Synonyms: riboflavin, FMN and FAD biosynthesis; vitamin B2 biosynthesis
Pathway class: Flavin Biosynthesis
Evidence: computational
References: PMID 24442413
